pyridoxal 5'-phosphate salvage II (plants) in Corynebacterium pseudopelargi
Subsystem of Corynebacterium-Pseudopelargi (paromita98/RECONSTRUCTION-OF-GENOME-SCALE-METABOLIC-MODEL), a genome-scale metabolic model of Corynebacterium pseudopelargi. It holds 4 reactions and 2 genes.

1. Pyridoxine:oxygen oxidoreductase (deaminating) (rxn01252_c0), EC 1.1.3.12
   O2 + Pyridoxol -> H2O2 + Pyridoxal  (cytosol)
   Genes: NZ_CP033898_1_152448_154079

2. ATP:pyridoxal 5'-phosphotransferase (rxn00124_c0), EC 2.7.1.35
   ATP + Pyridoxal -> H+ + ADP + Pyridoxal phosphate  (cytosol)
   Genes: NZ_CP033898_1_677001_677843

3. ATP:pyridoxine 5'-phosphotransferase (rxn01396_c0), EC 2.7.1.35
   ATP + Pyridoxol -> H+ + ADP + Pyridoxine phosphate  (cytosol)
   Genes: NZ_CP033898_1_677001_677843

4. ATP:pyridoxal 5'-phosphotransferase (rxn01807_c0), EC 2.7.1.35
   ATP + PM -> H+ + ADP + Pyridoxamine phosphate  (cytosol)
   Genes: NZ_CP033898_1_677001_677843

Genes: NZ_CP033898_1_677001_677843, NZ_CP033898_1_152448_154079